L-valine biosynthesis in Brevibacillus laterosporus

Class: Amino-acid biosynthesis. Proteins placed by automatic annotation (unreviewed entries).

Sub-pathway: L-valine from pyruvate
Step 1 of 4: acetolactate synthase (EC 2.2.1.6). Genes: ilvN (EEL30_11795, A0A502HC52), ilvB (EEL30_11790, A0A518V7G5)
  2 pyruvate + H(+) = (2S)-2-acetolactate + CO2 [RHEA:25249]
Step 2 of 4: ketol-acid reductoisomerase (NADP(+)) (EC 1.1.1.86); ketol-acid reductoisomerase [NAD(P)(+)] (EC 1.1.1.383). Genes: ilvC (EEL30_11800, A0A502HY55)
  (2R)-2,3-dihydroxy-3-methylbutanoate + NADP(+) = (2S)-2-acetolactate + NADPH + H(+) [RHEA:22068]
  (2R,3R)-2,3-dihydroxy-3-methylpentanoate + NADP(+) = (S)-2-ethyl-2-hydroxy-3-oxobutanoate + NADPH + H(+) [RHEA:13493]
Step 3 of 4: dihydroxy-acid dehydratase (EC 4.2.1.9). Genes: ilvD (EEL30_01395, A0A502ILP2)
  (2R,3R)-2,3-dihydroxy-3-methylpentanoate = (S)-3-methyl-2-oxopentanoate + H2O [RHEA:27694]
  (2R)-2,3-dihydroxy-3-methylbutanoate = 3-methyl-2-oxobutanoate + H2O [RHEA:24809]
Step 4 of 4: branched-chain-amino-acid transaminase (EC 2.6.1.42). Genes: ilvE (EEL30_12805, A0A518V7W8)
  L-leucine + 2-oxoglutarate = 4-methyl-2-oxopentanoate + L-glutamate [RHEA:18321]
  L-isoleucine + 2-oxoglutarate = (S)-3-methyl-2-oxopentanoate + L-glutamate [RHEA:24801]
  L-valine + 2-oxoglutarate = 3-methyl-2-oxobutanoate + L-glutamate [RHEA:24813]
